Glutamate metabolism in Bacteroides thetaiotaomicron ERR1022413
Subsystem of AGORA2 Bacteroides thetaiotaomicron ERR1022413, a genome-scale metabolic model of Bacteroides thetaiotaomicron ERR1022413, version 2.01. It holds 7 reactions and 15 genes.

1. glutamate racemase (GLUR), EC 5.1.1.3
   D-Glutamate <-> L-glutamate  (cytosol)
   Genes: ERR1022413.contigs.RAST.CDS.4915

2. Glutamine Synthetase (GLNS), EC 6.3.1.2
   ATP + L-glutamate + Ammonium -> ADP + L-glutamine + H+ + phosphate  (cytosol)
   Genes: (ERR1022413.contigs.RAST.CDS.4251 or ERR1022413.contigs.RAST.CDS.2260) or ERR1022413.contigs.RAST.CDS.3844

3. glutaminase (GLUN), EC 1.4.1.13, 1.4.7.1, 3.5.1.2, 3.5.1.38, 4.3.3.6, 6.3.4.2, 6.3.5.2, 6.3.5.4, 6.3.5.5
   L-glutamine + H2O -> L-glutamate + Ammonium  (cytosol)
   Genes: (ERR1022413.contigs.RAST.CDS.2050 or ERR1022413.contigs.RAST.CDS.4098) or ERR1022413.contigs.RAST.CDS.4776

4. Glutamate Decarboxylase (GLUDC), EC 4.1.1.15
   L-glutamate + H+ -> 4-Aminobutanoate + CO2  (cytosol)
   Genes: ERR1022413.contigs.RAST.CDS.2049

5. glutamate dehydrogenase (NAD) (GLUDxi), EC 1.4.1.4
   L-glutamate + H2O + NAD+ -> 2-Oxoglutarate + H+ + NADH + Ammonium  (cytosol)
   Genes: ERR1022413.contigs.RAST.CDS.4366 or ERR1022413.contigs.RAST.CDS.4362

6. glutamate dehydrogenase (NADP) (GLUDy), EC 1.4.1.4
   L-glutamate + H2O + NADP+ <-> 2-Oxoglutarate + H+ + NADPH + Ammonium  (cytosol)
   Genes: ERR1022413.contigs.RAST.CDS.4362

7. L-Glutamate:NADP+ oxidoreductase (transaminating) (GLUOX), EC 1.4.1.13
   2 L-glutamate + NADP+ <-> 2-Oxoglutarate + L-glutamine + H+ + NADPH  (cytosol)
   Genes: (ERR1022413.contigs.RAST.CDS.4293 or ERR1022413.contigs.RAST.CDS.3000 or ERR1022413.contigs.RAST.CDS.4261 or ERR1022413.contigs.RAST.CDS.2193) and ERR1022413.contigs.RAST.CDS.4260

Genes: ERR1022413.contigs.RAST.CDS.4251, ERR1022413.contigs.RAST.CDS.2260, ERR1022413.contigs.RAST.CDS.3844, ERR1022413.contigs.RAST.CDS.2049, ERR1022413.contigs.RAST.CDS.4366, ERR1022413.contigs.RAST.CDS.4362, ERR1022413.contigs.RAST.CDS.2050, ERR1022413.contigs.RAST.CDS.4098, ERR1022413.contigs.RAST.CDS.4776, ERR1022413.contigs.RAST.CDS.4293, ERR1022413.contigs.RAST.CDS.3000, ERR1022413.contigs.RAST.CDS.4261, ERR1022413.contigs.RAST.CDS.2193, ERR1022413.contigs.RAST.CDS.4260, ERR1022413.contigs.RAST.CDS.4915